Malonyl-CoA biosynthesis in Flagellimonas oceani

Class: Lipid metabolism. Proteins placed by automatic annotation (unreviewed entries).

Sub-pathway: malonyl-CoA from acetyl-CoA
Step 1 of 1: biotin carboxylase (EC 6.3.4.14). Genes: accC (GVT53_16660, A0A6G7J5S9)
  N(6)-biotinyl-L-lysyl-[protein] + hydrogencarbonate + ATP = N(6)-carboxybiotinyl-L-lysyl-[protein] + ADP + phosphate + H(+) [RHEA:13501]
Step 1 of 1: acetyl-CoA carboxytransferase (EC 2.1.3.15). Genes: accD (GVT53_01050, A0A6G7IXK2), accA (GVT53_03025, A0A6G7IZS1)
  N(6)-carboxybiotinyl-L-lysyl-[protein] + acetyl-CoA = N(6)-biotinyl-L-lysyl-[protein] + malonyl-CoA [RHEA:54728]

Not placed at a step:
Other members. Genes: accC (GVT53_10885, A0A6G7J3W2)
